MapMan bin: Photosynthesis > photophosphorylation > linear electron flow > ferredoxin-NADP reductase (FNR) activity > FNR membrane-tethering > FNR-recruitment protein (TROL)
Species: Capsicum annuum
Database: MapMan bin assignment (PLAZA 5.0)
Identifier: 1.1.5.2.2.1
Parent bin: Photosynthesis > photophosphorylation > linear electron flow > ferredoxin-NADP reductase (FNR) activity > FNR membrane-tethering

Genes assigned to this bin (2):
- CAN.G818.1
- CAN.G986.28
